A KEGG organism pathway
Organism: Eucalyptus grandis (rose gum) (Eukaryotes > Plants > Eudicots > Myrtle family)
Derived from the reference map by orthology, which does not show that the pathway is active here.

## Reactions
Succinate + Quinone => Fumarate + Hydroquinone. Quinone + Succinate <=> Hydroquinone + Fumarate (R02164, EC 1.3.5.1). Catalysed by succinate dehydrogenase (ubiquinone) flavoprotein subunit: 104419754; succinate dehydrogenase (ubiquinone) iron-sulfur subunit: 104417800; succinate dehydrogenase (ubiquinone) cytochrome b560 subunit: sdh3 (38466599); succinate dehydrogenase (ubiquinone) subunit 4: sdh4 (38466555).
Ubiquinone + NADH + H+ => Ubiquinol + NAD+. Ubiquinone + NADH + H+ + 4 H+ <=> Ubiquinol + NAD+ + 4 H+ (R11945, EC 7.1.1.2). Catalysed by NADH-ubiquinone oxidoreductase chain 1: nad1 (38466560); NADH-ubiquinone oxidoreductase chain 2: nad2 (38466617), 120288250; NADH-ubiquinone oxidoreductase chain 3: nad3 (38466610); NADH-ubiquinone oxidoreductase chain 4: nad4 (38466573); NADH-ubiquinone oxidoreductase chain 4L: nad4L (38466568); NADH-ubiquinone oxidoreductase chain 5: nad5 (38466614); NADH-ubiquinone oxidoreductase chain 6: nad6 (38466565); NADH dehydrogenase (ubiquinone) Fe-S protein 1: 104422184; NADH dehydrogenase (ubiquinone) Fe-S protein 2: nad7 (38466594); NADH dehydrogenase (ubiquinone) Fe-S protein 3: nad9 (38466581); NADH dehydrogenase (ubiquinone) Fe-S protein 7: 104436289; NADH dehydrogenase (ubiquinone) Fe-S protein 8: 104418463; NADH dehydrogenase (ubiquinone) flavoprotein 1: 104415700; NADH dehydrogenase (ubiquinone) flavoprotein 2: 104426622; NAD(P)H-quinone oxidoreductase subunit 2: ndhB (9829705), ndhB (9829732), 120294037, 120294157; NAD(P)H-quinone oxidoreductase subunit 3: ndhC (9829659); NAD(P)H-quinone oxidoreductase subunit 4: ndhD (9829718); NAD(P)H-quinone oxidoreductase subunit 4L: ndhE (9829720); NAD(P)H-quinone oxidoreductase subunit 5: ndhF (9829714); NAD(P)H-quinone oxidoreductase subunit 6: ndhG (9829721); NAD(P)H-quinone oxidoreductase subunit H: ndhH (9829723); NAD(P)H-quinone oxidoreductase subunit I: ndhI (9829722); NAD(P)H-quinone oxidoreductase subunit J: ndhJ (9829657).
Ubiquinone + Succinate <=> Ubiquinol + Fumarate (R13223, EC 1.3.5.1). Catalysed by succinate dehydrogenase (ubiquinone) flavoprotein subunit: 104419754; succinate dehydrogenase (ubiquinone) iron-sulfur subunit: 104417800.

## Other genes on the map
104418437: NADH dehydrogenase [ubiquinone] iron-sulfur protein 4, mitochondrial [K03937]
120290058: NADH dehydrogenase [ubiquinone] 1 alpha subcomplex subunit 1 [K03945]
104433603: NADH dehydrogenase [ubiquinone] 1 alpha subcomplex subunit 2 isoform X1 [K03946]
104448157: probable NADH dehydrogenase [ubiquinone] 1 alpha subcomplex subunit 5, mitochondrial [K03949]
104454528: NADH dehydrogenase [ubiquinone] 1 alpha subcomplex subunit 6 [K03950]
120286604: NADH dehydrogenase [ubiquinone] 1 alpha subcomplex subunit 6-like [K03950]
104425507: uncharacterized protein LOC104425507 isoform X1 [K03952]
104414954: NADH dehydrogenase [ubiquinone] 1 alpha subcomplex subunit 8-B [K03952]
104425222: NADH dehydrogenase [ubiquinone] 1 alpha subcomplex subunit 9, mitochondrial [K03953]
104427204: acyl carrier protein 2, mitochondrial [K03955]
104444504: acyl carrier protein 1, mitochondrial [K03955]
104445587: acyl carrier protein 3, mitochondrial [K03955]
120293334: acyl carrier protein 3, mitochondrial-like [K03955]
104424281: probable NADH dehydrogenase [ubiquinone] 1 alpha subcomplex subunit 12 [K11352]
104414387: LOW QUALITY PROTEIN: NADH dehydrogenase [ubiquinone] 1 alpha subcomplex subunit 13-B [K11353]
120287758: NADH dehydrogenase [ubiquinone] 1 alpha subcomplex subunit 13-B-like [K11353]
104432990: NADH dehydrogenase [ubiquinone] 1 beta subcomplex subunit 7 [K03963]
104453382: NADH dehydrogenase [ubiquinone] 1 beta subcomplex subunit 9 [K03965]
104425785: NADH dehydrogenase [ubiquinone] 1 beta subcomplex subunit 10-B [K03966]
104424856: external alternative NAD(P)H-ubiquinone oxidoreductase B1, mitochondrial [K03885; EC 1.6.5.9]
104424855: external alternative NAD(P)H-ubiquinone oxidoreductase B3, mitochondrial [K03885; EC 1.6.5.9]
104422371: internal alternative NAD(P)H-ubiquinone oxidoreductase A2, mitochondrial [K03885; EC 1.6.5.9]
104445323: internal alternative NAD(P)H-ubiquinone oxidoreductase A2, mitochondrial [K03885; EC 1.6.5.9]
104445552: LOW QUALITY PROTEIN: external alternative NAD(P)H-ubiquinone oxidoreductase B2, mitochondrial [K03885; EC 1.6.5.9]
120289937: LOW QUALITY PROTEIN: external alternative NAD(P)H-ubiquinone oxidoreductase B2, mitochondrial-like [K03885; EC 1.6.5.9]
104433735: cytochrome b-c1 complex subunit Rieske-4, mitochondrial [K00411; EC 7.1.1.8]
104455564: cytochrome b-c1 complex subunit Rieske-4, mitochondrial-like [K00411; EC 7.1.1.8]
104419095: cytochrome b-c1 complex subunit Rieske-4, mitochondrial [K00411; EC 7.1.1.8]
cob (38466589): apocytochrome b [K00412]
104422684: cytochrome c1-2, heme protein, mitochondrial isoform X1 [K00413]
104422685: cytochrome c1-2, heme protein, mitochondrial [K00413]
104419160: cytochrome c1-2, heme protein, mitochondrial [K00413]
104419940: cytochrome b-c1 complex subunit 6 [K00416]
120288577: cytochrome b-c1 complex subunit 6-like [K00416]
120294939: cytochrome b-c1 complex subunit 6-like [K00416]
104437067: cytochrome b-c1 complex subunit 7-2, mitochondrial [K00417]
104437693: cytochrome b-c1 complex subunit 7-2, mitochondrial [K00417]
120291203: cytochrome b-c1 complex subunit 7-2, mitochondrial-like [K00417]
120289639: cytochrome b-c1 complex subunit 9 [K00419]
104414374: protoheme IX farnesyltransferase, mitochondrial [K02257; EC 2.5.1.141]
cox3 (38466556): cytochrome c oxidase subunit 3 [K02262]
cox1 (38466567): cytochrome c oxidase subunit 1 [K02256; EC 7.1.1.9]
cox2 (38466595): cytochrome c oxidase subunit 2 [K02261]
104449471: cytochrome c oxidase subunit 5b-1, mitochondrial [K02265]
104423154: cytochrome c oxidase subunit 5b-2, mitochondrial isoform X1 [K02265]
104418406: cytochrome c oxidase subunit 6a, mitochondrial [K02266]
104416204: cytochrome c oxidase subunit 6b-1 [K02267]
104436001: cytochrome c oxidase subunit 6b-2 [K02267]
104422191: cytochrome c oxidase assembly protein COX11, mitochondrial isoform X1 [K02258]
104449086: cytochrome c oxidase assembly protein COX15 [K02259; EC 1.17.99.9]
120294896: cytochrome c oxidase copper chaperone 2-like [K02260]
104449823: cytochrome c [K08738]
atpA (9829627): ATP synthase CF1 alpha subunit [K02111; EC 7.1.2.2, 7.2.2.1]
120293078: ATP synthase subunit alpha, chloroplastic [K02111; EC 7.1.2.2, 7.2.2.1]
atpB (9829663): ATP synthase CF1 beta subunit [K02112; EC 7.1.2.2, 7.2.2.1]
120295292: ATP synthase subunit beta, chloroplastic [K02112; EC 7.1.2.2, 7.2.2.1]
104448229: ATP synthase gamma chain, chloroplastic [K02115]
104445706: ATP synthase gamma chain, chloroplastic [K02115]
104450797: ATP synthase subunit delta, chloroplastic [K02113]
104445887: ATP synthase subunit delta, chloroplastic [K02113]
atpE (9829662): ATP synthase CF1 epsilon subunit [K02114]
atpI (9829630): ATP synthase CF0 subunit IV [K02108]
108958651: ATP synthase subunit b', chloroplastic [K02109]
atpF (9829628): ATP synthase CF0 subunit I [K02109]
atpH (9829629): ATP synthase CF0 subunit III [K02110]
atp1 (38466611): ATP synthase subunit 1 [K02132]
104433177: LOW QUALITY PROTEIN: ATP synthase subunit beta, mitochondrial [K02133; EC 7.1.2.2]
104453745: ATP synthase subunit beta, mitochondrial [K02133; EC 7.1.2.2]
104420525: ATP synthase subunit gamma, mitochondrial [K02136]
104444499: ATP synthase subunit delta', mitochondrial [K02134]
104444496: ATP synthase subunit delta', mitochondrial [K02134]
104419396: ATP synthase subunit O, mitochondrial [K02137]
atp6 (38466590): ATP synthase subunit 6 [K02126]
atp9 (38466559): ATP synthase subunit 9 [K02128]
104454190: ATP synthase subunit d, mitochondrial [K02138]
104436511: uncharacterized protein LOC104436511 [K02140]
104440389: uncharacterized protein LOC104440389 [K02140]
104449950: uncharacterized protein LOC104449950 [K02140]
120292260: uncharacterized protein LOC120292260 [K02140]
104450698: V-type proton ATPase catalytic subunit A [K02145; EC 7.1.2.2]
104423273: V-type proton ATPase catalytic subunit A [K02145; EC 7.1.2.2]
104453437: V-type proton ATPase subunit B 2 [K02147]
104450445: V-type proton ATPase subunit B 2 [K02147]
104455570: V-type proton ATPase subunit C [K02148]
104453534: V-type proton ATPase subunit C [K02148]
104441587: V-type proton ATPase subunit D [K02149]
104425025: V-type proton ATPase subunit D [K02149]
104432835: V-type proton ATPase subunit E2 [K02150]
104438617: V-type proton ATPase subunit F [K02151]
104432980: V-type proton ATPase subunit F [K02151]
104452284: V-type proton ATPase subunit G 1 [K02152]
104421793: V-type proton ATPase subunit G 1 [K02152]
104426555: V-type proton ATPase subunit G1 [K02152]
104414045: V-type proton ATPase subunit H [K02144]
104418866: LOW QUALITY PROTEIN: V-type proton ATPase subunit a2 [K02154]
104421696: V-type proton ATPase subunit a1 isoform X1 [K02154]
104448799: V-type proton ATPase subunit a3 isoform X1 [K02154]
104432837: V-type proton ATPase subunit a1 [K02154]
104418884: V-type proton ATPase 16 kDa proteolipid subunit [K02155]
104453388: V-type proton ATPase 16 kDa proteolipid subunit [K02155]
104448811: V-type proton ATPase subunit c1 [K02155]
104437704: V-type proton ATPase subunit c''1 [K03661]
104419349: V-type proton ATPase subunit d2 [K02146]
104450275: V-type proton ATPase subunit e1 [K02153]
120294648: V-type proton ATPase subunit e1 [K02153]
120294723: V-type proton ATPase subunit e1 [K02153]
104418896: ATPase 11, plasma membrane-type [K01535; EC 7.1.2.1]
104419339: ATPase 11, plasma membrane-type [K01535; EC 7.1.2.1]
104419537: ATPase 10, plasma membrane-type [K01535; EC 7.1.2.1]
104426330: ATPase 11, plasma membrane-type [K01535; EC 7.1.2.1]
104438426: ATPase 8, plasma membrane-type [K01535; EC 7.1.2.1]
104437235: LOW QUALITY PROTEIN: plasma membrane ATPase 4 [K01535; EC 7.1.2.1]
104437424: plasma membrane ATPase 4 [K01535; EC 7.1.2.1]
104423206: ATPase 9, plasma membrane-type isoform X1 [K01535; EC 7.1.2.1]
104435944: plasma membrane ATPase 4 isoform X1 [K01535; EC 7.1.2.1]
104436122: LOW QUALITY PROTEIN: ATPase 8, plasma membrane-type [K01535; EC 7.1.2.1]
104441944: ATPase 11, plasma membrane-type [K01535; EC 7.1.2.1]
120292168: LOW QUALITY PROTEIN: ATPase 8, plasma membrane-type-like [K01535; EC 7.1.2.1]
104436363: soluble inorganic pyrophosphatase 4 [K01507; EC 3.6.1.1]
104443325: soluble inorganic pyrophosphatase 1 [K01507; EC 3.6.1.1]
104442403: soluble inorganic pyrophosphatase 1 [K01507; EC 3.6.1.1]
104419721: soluble inorganic pyrophosphatase PPA1 [K01507; EC 3.6.1.1]

## Compounds on the reference map, across all species
H2O; ATP; NAD+; NADH; Oxygen; ADP; Orthophosphate; Diphosphate; Succinate; H+; Fumarate; Triphosphate

Name of this pathway: Oxidative phosphorylation - Eucalyptus grandis (rose gum)
KEGG pathway egr00190
Class: Metabolism > Energy metabolism

## Modules complete in this genome
NADH:ubiquinone oxidoreductase, mitochondria (M00142)
Succinate dehydrogenase (ubiquinone) (M00148)
Cytochrome bc1 complex respiratory unit (M00151)
F-type ATPase, prokaryotes and chloroplasts (M00157)
